# Phosphonate and phosphinate metabolism - Luidia clathrata (European starfish)
KEGG pathway arun00440
Organism: Luidia clathrata (European starfish) (Eukaryotes > Animals > other Deuterostomes > Echinoderms)
Derived from the reference map by orthology, which does not show that the pathway is active here.
Class: Metabolism > Metabolism of other amino acids

Reactions:
  2-Aminoethylphosphonate => CMP-2-aminoethylphosphonate. CTP + 2-Aminoethylphosphonate <=> Diphosphate + CMP-2-aminoethylphosphonate (R04247, EC 2.7.7.14). Catalysed by ethanolamine-phosphate cytidylyltransferase: 117292885.
  CMP-2-aminoethylphosphonate => Diacylglyceryl-2-aminoethylphosphonate. CMP-2-aminoethylphosphonate + 1,2-Diacyl-sn-glycerol <=> CMP + Diacylglyceryl-2-aminoethylphosphonate (R04920, EC 2.7.8.1). Catalysed by ethanolaminephosphotransferase: 117304571.
  N-Trimethyl-2-aminoethylphosphonate => CMP-N-trimethyl-2-aminoethylphosphonate. CTP + N-Trimethyl-2-aminoethylphosphonate <=> Diphosphate + CMP-N-trimethyl-2-aminoethylphosphonate (R02590, EC 2.7.7.15). Catalysed by choline-phosphate cytidylyltransferase: 117298221.
  CMP-N-trimethyl-2-aminoethylphosphonate => Diacylglyceryl-N-trimethyl-2-aminoethylphosphonate. CMP-N-trimethyl-2-aminoethylphosphonate + 1,2-Diacyl-sn-glycerol <=> CMP + Diacylglyceryl-N-trimethyl-2-aminoethylphosphonate (R04922, EC 2.7.8.2). Catalysed by diacylglycerol cholinephosphotransferase: 117294298, 117305463.
